AGORA2 Anaeroglobus geminatus F0357: Purine catabolism
Organism: Anaeroglobus geminatus F0357
8 reactions and 6 genes.

1. 5aizc decarboxylase (5AIZCDC), EC 4.1.1.21
   5-amino-1-(5-phospho-D-ribosyl)imidazole-4-carboxylate + H+ -> 5-amino-1-(5-phospho-D-ribosyl)imidazole + CO2  (cytosol)
   Genes: (HMPREF0080_RS01975 and unknown gene) or HMPREF0080_RS01975

2. Purine-Nucleoside Phosphorylase (Deoxyadenosine) (PUNP2), EC 2.4.2.1
   2-deoxyadenosine + phosphate <-> 2-Deoxy-D-ribose 1-phosphate + Adenine  (cytosol)
   Genes: HMPREF0080_RS05780 or HMPREF0080_RS03185

3. Purine-Nucleoside Phosphorylase (Deoxyguanosine) (PUNP4), EC 2.4.2.1, 2.4.2.4
   Deoxyguanosine + phosphate <-> 2-Deoxy-D-ribose 1-phosphate + Guanine  (cytosol)
   Genes: HMPREF0080_RS05780 or HMPREF0080_RS03185

4. Purine-Nucleoside Phosphorylase (Deoxyinosine) (PUNP6), EC 2.4.2.1, 2.4.2.4
   Deoxyinosine + phosphate <-> 2-Deoxy-D-ribose 1-phosphate + Hypoxanthine  (cytosol)
   Genes: HMPREF0080_RS03185 or HMPREF0080_RS05780

5. Purine-Nucleoside Phosphorylase (Inosine) (PUNP5), EC 2.4.2.1, 2.4.2.15
   Inosine + phosphate <-> Hypoxanthine + alpha-D-Ribose 1-phosphate  (cytosol)
   Genes: HMPREF0080_RS05780 or HMPREF0080_RS03185

6. Purine-Nucleoside Phosphorylase (Guanosine) (PUNP3), EC 2.4.2.1, 2.4.2.15
   Guanosine + phosphate <-> Guanine + alpha-D-Ribose 1-phosphate  (cytosol)
   Genes: HMPREF0080_RS03185 or HMPREF0080_RS05780

7. Guanine Deaminase (GUAD), EC 3.5.4.3
   Guanine + H2O + H+ -> Ammonium + Xanthine  (cytosol)
   Genes: HMPREF0080_RS02270

8. Xanthine phosphoribosyltransferase, reversible (XPPTr), EC 2.4.2.22, 2.4.2.8
   Diphosphate + Xanthosine 5-phosphate <-> 5-Phospho-alpha-D-ribose 1-diphosphate + Xanthine  (cytosol)
   Genes: HMPREF0080_RS03605 or HMPREF0080_RS08750

Genes: HMPREF0080_RS01975, HMPREF0080_RS02270, HMPREF0080_RS05780, HMPREF0080_RS03185, HMPREF0080_RS03605, HMPREF0080_RS08750